Organism: Solanum tuberosum
Source: MapMan bin assignment (Mercator4 v7, UniTato)

Genes assigned to this bin (4):
Soltu.DM.03G027260 Soltu.DM.03G033730 Soltu.DM.05G003350 Soltu.DM.06G026250

MapMan bin: 25 > 4 > 4 > 1
Identifier: 25.4.4.1
Parent bin: Nutrient uptake > iron uptake > iron homeostasis
